Biotin biosynthesis II

Organism: Chondrus crispus
Source: Plant Reactome R-CCR-1119610; GO: biotin biosynthetic process (GO:0009102)

Inferred computationally, by protein orthology, from the curated rice pathway; names of forms and residue numbers follow that pathway's proteins.

Parent pathway: Cofactor biosyntheses

Steps in order:

Step 1. 8-amino-7-oxononanoate synthase
Inputs: pimeloyl-CoA + L-Ala
Outputs: 7-keto-8-aminopelargonate + CO2 + CoA-SH
Compartment: cytosol
Catalysed by: 8-amino-7-oxononanoate synthase, 8-amino-7-oxononanoate synthase activity (EC 2.3.1.47)
Where:
  L-Ala = L-alanine zwitterion
  7-keto-8-aminopelargonate = 8-amino-7-oxononanoic acid
  CoA-SH = coenzyme A(4-)
  8-amino-7-oxononanoate synthase = any of CHC_T00008326001, CHC_T00008697001
Leads to: step 2

Step 2. adenosylmethionine--8-amino-7-oxononanoate aminotransferase
Inputs: 7-keto-8-aminopelargonate + AdoMet
Outputs: S-adenosyl-4-methylthio-2-oxobutanoate + 7,8-diaminopelargonate
Compartment: cytosol
Catalysed by: adenosylmethionine--8-amino-7-oxononanoate transaminase, S-adenosyl-L-methionine:8-amino-7-oxononanoate transaminase activity (EC 2.6.1.62)
Where:
  AdoMet = S-adenosyl-L-methionine zwitterion
  S-adenosyl-4-methylthio-2-oxobutanoate = S-adenosyl-4-methylthio-2-oxobutanoic acid
  7,8-diaminopelargonate = 7,8-diaminononanoic acid
  adenosylmethionine--8-amino-7-oxononanoate transaminase = any of CHC_T00002893001, CHC_T00002287001

Step 3. biotin synthase
Inputs: a sulfurated sulfur donor + a sulfur donor + dethiobiotin
Outputs: an unsulfurated sulfur acceptor + 9-mercaptodethiobiotin
Compartment: cytosol
Catalysed by: CHC_T00009361001, biotin synthase activity (EC 2.8.1.6)
Leads to: step 4

Step 4. biotin synthase
Inputs: 9-mercaptodethiobiotin
Outputs: Btn
Compartment: cytosol
Catalysed by: CHC_T00009361001, biotin synthase activity (EC 2.8.1.6)
Where:
  Btn = biotin

Members (5): CHC_T00002287001, CHC_T00002893001, CHC_T00008326001, CHC_T00008697001, CHC_T00009361001